Pathway: Lipopolysaccharide biosynthesis - Prevotella denticola
KEGG pathway pdn00540
Organism: Prevotella denticola (Prokaryotes > Bacteria > Bacteroidota > Prevotella)
Genes are placed on KEGG's reference pathway by orthology. The organism may not use every step.
Class: Metabolism > Glycan biosynthesis and metabolism

Lipopolysaccharide (LPS) is the major component of the outer membrane of Gram-negative bacteria consisting of three domains: a hydrophobic anchor called lipid A, a non-repeating core oligosaccharide (OS) and a repetitive glycan polymer called O-antigen or O-polysaccharide (O-PS). The enzymes for the biosynthesis of lipid A are well conserved among Gram-negative bacterial species. The core OS connecting lipid A with O-antigen is divided into inner and outer parts. Five core types, K-12 and R1-R4, are identified in Escherichia coli, with the common inner part composed of Kdo (ketodeoxyoctulosonic acid) and Hep (heptose) residues and the outer part made of various sugar residues. O-antigen is the most variable part used for serotyping of pathogenic Escherichia coli, where about 170 types are known. All three domains are involved in toxicity, pathogenicity, antimicrobial resistance and other activities.

## KDO2-lipid A biosynthesis, Raetz pathway, LpxL-LpxM type (module M00060, partly present)
(1) UDP-N-acetyl-alpha-D-glucosamine => UDP-3-O-(3-hydroxytetradecanoyl)-N-acetylglucosamine. (3R)-3-Hydroxytetradecanoyl-[acyl-carrier protein] + UDP-N-acetyl-alpha-D-glucosamine <=> Acyl-carrier protein + UDP-3-O-(3-hydroxytetradecanoyl)-N-acetylglucosamine (R04567, EC 2.3.1.129). Catalysed by UDP-N-acetylglucosamine acyltransferase: lpxA (HMPREF9137_0005).
(2) UDP-3-O-(3-hydroxytetradecanoyl)-N-acetylglucosamine => UDP-3-O-(3-hydroxytetradecanoyl)-D-glucosamine. UDP-3-O-(3-hydroxytetradecanoyl)-N-acetylglucosamine + H2O <=> UDP-3-O-(3-hydroxytetradecanoyl)-D-glucosamine + Acetate (R04587, EC 3.5.1.108). Catalysed by UDP-3-O-[3-hydroxymyristoyl] N-acetylglucosamine deacetylase / 3-hydroxyacyl-[acyl-carrier-protein] dehydratase: fabZ (HMPREF9137_0004).
(3) UDP-3-O-(3-hydroxytetradecanoyl)-D-glucosamine => UDP-2,3-bis(3-hydroxytetradecanoyl)glucosamine. UDP-3-O-(3-hydroxytetradecanoyl)-D-glucosamine + (3R)-3-Hydroxytetradecanoyl-[acyl-carrier protein] <=> UDP-2,3-bis(3-hydroxytetradecanoyl)glucosamine + Acyl-carrier protein (R04550, EC 2.3.1.191). Catalysed by UDP-3-O-[3-hydroxymyristoyl] glucosamine N-acyltransferase: lpxD (HMPREF9137_0003).
(4) UDP-2,3-bis(3-hydroxytetradecanoyl)glucosamine => Lipid X. UDP-2,3-bis(3-hydroxytetradecanoyl)glucosamine + H2O <=> UMP + Lipid X (R04549, EC 3.6.1.54). Catalysed by UDP-2,3-diacylglucosamine hydrolase: HMPREF9137_0320.
(5) UDP-2,3-bis(3-hydroxytetradecanoyl)glucosamine + Lipid X => Lipid A disaccharide. UDP-2,3-bis(3-hydroxytetradecanoyl)glucosamine + Lipid X <=> UDP + Lipid A disaccharide (R04606, EC 2.4.1.182). Catalysed by lipid-A-disaccharide synthase: lpxB (HMPREF9137_1750).
(6) Lipid A disaccharide => 2,3,2'3'-Tetrakis(3-hydroxytetradecanoyl)-D-glucosaminyl-1,6-beta-D-glucosamine 1,4'-bisphosphate. ATP + Lipid A disaccharide <=> ADP + 2,3,2'3'-Tetrakis(3-hydroxytetradecanoyl)-D-glucosaminyl-1,6-beta-D-glucosamine 1,4'-bisphosphate (R04657, EC 2.7.1.130). Catalysed by tetraacyldisaccharide 4'-kinase: lpxK (HMPREF9137_1195).
(7) 2,3,2'3'-Tetrakis(3-hydroxytetradecanoyl)-D-glucosaminyl-1,6-beta-D-glucosamine 1,4'-bisphosphate => 3-Deoxy-D-manno-octulosonyl-lipid IV(A). 2,3,2'3'-Tetrakis(3-hydroxytetradecanoyl)-D-glucosaminyl-1,6-beta-D-glucosamine 1,4'-bisphosphate + CMP-3-deoxy-D-manno-octulosonate <=> 3-Deoxy-D-manno-octulosonyl-lipid IV(A) + CMP (R04658, EC 2.4.99.12). Catalysed by 3-deoxy-D-manno-octulosonic-acid transferase: waaA (HMPREF9137_0872).
(8) 3-Deoxy-D-manno-octulosonyl-lipid IV(A) => KDO2-lipid IVA. 3-Deoxy-D-manno-octulosonyl-lipid IV(A) + CMP-3-deoxy-D-manno-octulosonate <=> KDO2-lipid IVA + CMP (R05074, EC 2.4.99.13). Catalysed by 3-deoxy-D-manno-octulosonic-acid transferase: waaA.
(9) KDO2-lipid IVA => Lauroyl-KDO2-lipid IV(A). Dodecanoyl-[acyl-carrier protein] + KDO2-lipid IVA <=> Lauroyl-KDO2-lipid IV(A) + Acyl-carrier protein (R05146, EC 2.3.1.241). Catalysed by Kdo2-lipid IVA lauroyltransferase/acyltransferase: HMPREF9137_0534.
(10) Lauroyl-KDO2-lipid IV(A) => KDO2-lipid A. Reaction R05075. No gene is listed for this step.

## Further reactions
D-Arabinose 5-phosphate => 3-Deoxy-D-manno-octulosonate 8-phosphate. 3-Deoxy-D-manno-octulosonate 8-phosphate + Orthophosphate <=> Phosphoenolpyruvate + D-Arabinose 5-phosphate + H2O (R03254, EC 2.5.1.55). Catalysed by 2-dehydro-3-deoxyphosphooctonate aldolase (KDO 8-P synthase): kdsA (HMPREF9137_1181).
3-Deoxy-D-manno-octulosonate 8-phosphate => 3-Deoxy-D-manno-octulosonate. 3-Deoxy-D-manno-octulosonate 8-phosphate + H2O <=> 3-Deoxy-D-manno-octulosonate + Orthophosphate (R03350, EC 3.1.3.45). Catalysed by 3-deoxy-D-manno-octulosonate 8-phosphate phosphatase (KDO 8-P phosphatase): HMPREF9137_2341.
3-Deoxy-D-manno-octulosonate => CMP-3-deoxy-D-manno-octulosonate. CTP + 3-Deoxy-D-manno-octulosonate <=> Diphosphate + CMP-3-deoxy-D-manno-octulosonate (R03351, EC 2.7.7.38). Catalysed by 3-deoxy-manno-octulosonate cytidylyltransferase (CMP-KDO synthetase): kdsB (HMPREF9137_2340).
Octadecanoyl-[acyl-carrier protein] + H. pylori KDO2-lipid IVA <=> Stearoyl-KDO2-lipid IVA + Acyl-carrier protein (R12193, EC 2.3.1.-). Catalysed by Kdo2-lipid IVA lauroyltransferase/acyltransferase: HMPREF9137_0534.
D-Arabinose 5-phosphate <=> D-Ribulose 5-phosphate (R01530, EC 5.3.1.13). Catalysed by arabinose-5-phosphate isomerase: HMPREF9137_1182.
3-Deoxy-D-manno-octulosonyl-lipid IV(A) + CMP-3-deoxy-D-manno-octulosonate <=> Di[3-deoxy-D-manno-octulosonyl]-lipid IV(A) + CMP (R06285, EC 2.4.99.13). Catalysed by 3-deoxy-D-manno-octulosonic-acid transferase: waaA.

## Other genes on the map
HMPREF9137_0823: arylsulfatase [K19353; EC 2.7.8.-]
HMPREF9137_0720: arylsulfatase [K19353; EC 2.7.8.-]
